Pyrimidine salvage in Gottfriedia acidiceleris LH14

Genome GCF_023115465.1 (Bacilli); 10 of 11 orthologous groups present.

- Cdd, Cytidine deaminase (COG0295; EC 3.5.4.5): MY490_RS07300 (WP_248268632.1, 132 aa), MY490_RS21240 (WP_248267420.1, 136 aa)
  (1) cytidine + H2O + H(+) = uridine + NH4(+). (2) 2'-deoxycytidine + H2O + H(+) = 2'-deoxyuridine + NH4(+)
- SsnA, Cytosine deaminase (COG0402; EC 3.5.4.1): MY490_RS03660 (WP_248268025.1, 435 aa), MY490_RS05950 (WP_248268399.1, 492 aa), MY490_RS05955 (WP_248268400.1, 495 aa), MY490_RS05965 (WP_248268402.1, 423 aa), MY490_RS05970 (WP_248268403.1, 413 aa), MY490_RS05975 (WP_248268404.1, 414 aa)
  cytosine + H2O + H(+) = uracil + NH4(+)
- Upp, Uracil phosphoribosyltransferase (COG0035; EC 2.4.2.9): MY490_RS21255 (WP_098233756.1, 209 aa)
  UMP + diphosphate = 5-phospho-alpha-D-ribose 1-diphosphate + uracil
- PyrR, Uracil phosphoribosyltransferase (COG2065; EC 2.4.2.9): MY490_RS15025 (WP_248266436.1, 180 aa)
  UMP + diphosphate = 5-phospho-alpha-D-ribose 1-diphosphate + uracil
- Udk, Uridine kinase (COG0572; EC 2.7.1.48): MY490_RS05670 (WP_056472723.1, 211 aa)
  (1) uridine + ATP = UMP + ADP + H(+). (2) cytidine + ATP = CMP + ADP + H(+)
- DeoA, Thymidine phosphorylase (COG0213; EC 2.4.2.4): MY490_RS08680 (WP_248268848.1, 435 aa)
  thymidine + phosphate = 2-deoxy-alpha-D-ribose 1-phosphate + thymine
- NrdB, Ribonucleotide reductase beta subunit (COG0208; EC 1.17.4.1): MY490_RS15750 (WP_248266535.1, 322 aa)
  a 2'-deoxyribonucleoside 5'-diphosphate + [thioredoxin]-disulfide + H2O = a ribonucleoside 5'-diphosphate + [thioredoxin]-dithiol
- NrdA, Ribonucleotide reductase alpha subunit (COG0209; EC 1.17.4.1): MY490_RS02825 (WP_248267907.1, 843 aa)
  a 2'-deoxyribonucleoside 5'-diphosphate + [thioredoxin]-disulfide + H2O = a ribonucleoside 5'-diphosphate + [thioredoxin]-dithiol
- Tdk, Thymidine kinase (COG1435; EC 2.7.1.21): MY490_RS21325 (WP_248267433.1, 204 aa)
  thymidine + ATP = dTMP + ADP + H(+)
- URH1, Pyrimidine-specific ribonucleoside hydrolase (COG1957; EC 3.2.2.8): MY490_RS08685 (WP_248268849.1, 314 aa)
  a pyrimidine ribonucleoside + H2O = a pyrimidine nucleobase + D-ribose
Not found in this genome: Udp (COG2820)
